MapMan bin: Photosynthesis > photophosphorylation > photosystem I > LHC-I complex
Species: Erigeron canadensis
Database: MapMan bin assignment (PLAZA 5.0)
Identifier: 1.1.4.1
Parent bin: Photosynthesis > photophosphorylation > photosystem I
Child terms with annotated genes: Photosynthesis > photophosphorylation > photosystem I > LHC-I complex > component LHCa1 (1); Photosynthesis > photophosphorylation > photosystem I > LHC-I complex > component LHCa2 (1); Photosynthesis > photophosphorylation > photosystem I > LHC-I complex > component LHCa3 (2); Photosynthesis > photophosphorylation > photosystem I > LHC-I complex > component LHCa4 (2); Photosynthesis > photophosphorylation > photosystem I > LHC-I complex > component LHCa5 (1)

Photosynthesis > photophosphorylation > photosystem I > LHC-I complex > component LHCa1 (1):
- ECA233G2504

Photosynthesis > photophosphorylation > photosystem I > LHC-I complex > component LHCa2 (1):
ECA246G1067

Photosynthesis > photophosphorylation > photosystem I > LHC-I complex > component LHCa3 (2):
ECA236G4519 ECA240G4804

Photosynthesis > photophosphorylation > photosystem I > LHC-I complex > component LHCa4 (2):
ECA232G3702, ECA246G1896

Photosynthesis > photophosphorylation > photosystem I > LHC-I complex > component LHCa5 (1):
- ECA232G0383
